Hydrogen sulfide biosynthesis in Roseateles saccharophilus

Class: Sulfur metabolism. Proteins placed by automatic annotation (unreviewed entries).

Sub-pathway: sulfite from sulfate
Step 2 of 3: adenylyl-sulfate kinase (EC 2.7.1.25). Genes: cysC (EV671_102228, A0A4R3ULE7)
  adenosine 5'-phosphosulfate + ATP = 3'-phosphoadenylyl sulfate + ADP + H(+) [RHEA:24152]
